Alanine and Aspartate Metabolism in Microbacterium sediminis YLB 01
Subsystem of EMBL GEMs Microbacterium sediminis YLB 01, a genome-scale metabolic model of Microbacterium sediminis YLB 01. It holds 5 reactions and 8 genes.
The model file names no subsystems; reactions are grouped by the subsystem or pathway that their identifiers have in BiGG, VMH, KEGG or MetaCyc, so a group may be only a fragment of its pathway.

1. Alanine racemase (ALAR), EC 5.1.1.1
   L-Alanine ⇌ D-Alanine  (cytosol)
   Genes: WP_067024642.1

2. L-alanine transaminase (ALATA_L), EC 2.6.1.2
   2-Oxoglutarate + L-Alanine ⇌ L-Glutamate + Pyruvate  (cytosol)
   Genes: WP_067022691.1 or WP_067023662.1

3. Aspartate transaminase (ASPTA), EC 2.6.1.1
   2-Oxoglutarate + L-Aspartate ⇌ L-Glutamate + Oxaloacetate  (cytosol)
   Genes: WP_067022691.1 or WP_067026197.1 or WP_067027726.1 or WP_083990975.1

4. L-asparaginase (ASNN), EC 3.5.1.38
   L-Asparagine + H2O → L-Aspartate + Ammonium  (cytosol)
   Genes: WP_067028304.1

5. L-aspartase (ASPT), EC 4.3.1.1
   L-Aspartate → Fumarate + Ammonium  (cytosol)
   Genes: WP_067026187.1